# alpha-Linolenic acid metabolism - Flavobacterium azooxidireducens
KEGG pathway faz00592
Organism: Flavobacterium azooxidireducens (Prokaryotes > Bacteria > Bacteroidota > Flavobacterium)
Derived from the reference map by orthology, which does not show that the pathway is active here.
Class: Metabolism > Lipid metabolism

Reactions:
- 3-Oxo-OPC8-CoA => OPC6-CoA. OPC6-CoA + Acetyl-CoA <=> CoA + 3-Oxo-OPC8-CoA (R07891, EC 2.3.1.16). Catalysed by acetyl-CoA acyltransferase: M0M57_12595.
- 3-Oxo-OPC6-CoA => OPC4-CoA. OPC4-CoA + Acetyl-CoA <=> CoA + 3-Oxo-OPC6-CoA (R07895, EC 2.3.1.16). Catalysed by acetyl-CoA acyltransferase: M0M57_12595.
- 3-Oxo-OPC4-CoA => (+)-7-Isojasmonic acid CoA. (+)-7-Isojasmonic acid CoA + Acetyl-CoA <=> CoA + 3-Oxo-OPC4-CoA (R07899, EC 2.3.1.16). Catalysed by acetyl-CoA acyltransferase: M0M57_12595.
- Phosphatidylcholine => (9Z,12Z,15Z)-Octadecatrienoic acid. Phosphatidylcholine + H2O <=> 1-Acyl-sn-glycero-3-phosphocholine + (9Z,12Z,15Z)-Octadecatrienoic acid (R07859, EC 3.1.1.4). Catalysed by phospholipase A1/A2: M0M57_15170.
- Phosphatidylcholine => (9Z,12Z,15Z)-Octadecatrienoic acid. Phosphatidylcholine + H2O <=> 2-Acyl-sn-glycero-3-phosphocholine + (9Z,12Z,15Z)-Octadecatrienoic acid (R07860, EC 3.1.1.32). Catalysed by phospholipase A1/A2: M0M57_15170.
